Organism: Amycolatopsis bartoniae. Proteins placed by automatic annotation (unreviewed entries).

Sub-pathway: D-ribose 5-phosphate from beta-D-ribopyranose
Step 2 of 2: ribokinase (EC 2.7.1.15). Genes: rbsK (GCM10017566_33750, A0A8H9IYI5)
  D-ribose + ATP = D-ribose 5-phosphate + ADP + H(+) [RHEA:13697]

Pathway: D-ribose degradation (carbohydrate metabolism) in Amycolatopsis bartoniae.
